MapMan bin: Protein modification > phosphorylation > atypical protein kinase (RIO)
Species: Zoysia japonica ssp. nagirizaki
Database: MapMan bin assignment (PLAZA 5.0)
Identifier: 18.4.21
Parent bin: Protein modification > phosphorylation

Genes assigned to this bin (2):
- Zjn_sc00020.1.g01260.1.am.mkhc
- Zjn_sc00122.1.g00990.1.sm.mkhc
